L-lysine biosynthesis via DAP pathway in Chlorobaculum limnaeum

Class: Amino-acid biosynthesis. Proteins placed by automatic annotation (unreviewed entries).

Sub-pathway: (S)-tetrahydrodipicolinate from L-aspartate
Step 1 of 4: aspartate kinase (EC 2.7.2.4). Genes: BIU88_11570 (A0A1D8D7A8)
  L-aspartate + ATP = 4-phospho-L-aspartate + ADP [RHEA:23776]
Step 1 of 4: aspartate kinase (EC 2.7.2.4); homoserine dehydrogenase (EC 1.1.1.3). Genes: BIU88_10885 (A0A1D8D2U7)
  L-aspartate + ATP = 4-phospho-L-aspartate + ADP [RHEA:23776]
  L-homoserine + NADP(+) = L-aspartate 4-semialdehyde + NADPH + H(+) [RHEA:15761]
  L-homoserine + NAD(+) = L-aspartate 4-semialdehyde + NADH + H(+) [RHEA:15757]
Step 2 of 4: aspartate-semialdehyde dehydrogenase (EC 1.2.1.11). Genes: asd (BIU88_10470, A0A1D8D8H7)
  L-aspartate 4-semialdehyde + phosphate + NADP(+) = 4-phospho-L-aspartate + NADPH + H(+) [RHEA:24284]
Step 3 of 4: 4-hydroxy-tetrahydrodipicolinate synthase (EC 4.3.3.7). Genes: dapA (BIU88_02570, A0A1D8D485)
  L-aspartate 4-semialdehyde + pyruvate = (2S,4S)-4-hydroxy-2,3,4,5-tetrahydrodipicolinate + H2O + H(+) [RHEA:34171]
Step 4 of 4: 4-hydroxy-tetrahydrodipicolinate reductase (EC 1.17.1.8). Genes: dapB (BIU88_10040, A0A1D8CZT4)
  (S)-2,3,4,5-tetrahydrodipicolinate + NADP(+) + H2O = (2S,4S)-4-hydroxy-2,3,4,5-tetrahydrodipicolinate + NADPH + H(+) [RHEA:35331]
  (S)-2,3,4,5-tetrahydrodipicolinate + NAD(+) + H2O = (2S,4S)-4-hydroxy-2,3,4,5-tetrahydrodipicolinate + NADH + H(+) [RHEA:35323]

Sub-pathway: DL-2,6-diaminopimelate from LL-2,6-diaminopimelate
Step 1 of 1: diaminopimelate epimerase (EC 5.1.1.7). Genes: dapF (BIU88_10830, A0A1D8D418)
  (2S,6S)-2,6-diaminopimelate = meso-2,6-diaminopimelate [RHEA:15393]

Sub-pathway: L-lysine from DL-2,6-diaminopimelate
Step 1 of 1: diaminopimelate decarboxylase (EC 4.1.1.20). Genes: lysA (BIU88_03935, A0A1D8CWT4)
  meso-2,6-diaminopimelate + H(+) = L-lysine + CO2 [RHEA:15101]
